TGF-beta signaling pathway - Loxodonta africana (African savanna elephant)
KEGG pathway lav04350
Organism: Loxodonta africana (African savanna elephant) (Eukaryotes > Animals > Mammals > Proboscidea)
Projected from a reference pathway through KEGG orthologs, so not all of it need apply to this organism.
Class: Environmental Information Processing > Signal transduction

The transforming growth factor-beta (TGF-beta) family members, which include TGF-betas, activins and bone morphogenetic proteins (BMPs), are structurally related secreted cytokines found in species ranging from worms and insects to mammals. A wide spectrum of cellular functions such as proliferation, apoptosis, differentiation and migration are regulated by TGF-beta family members. TGF-beta family member binds to the Type II receptor and recruits Type I, whereby Type II receptor phosphorylates and activates Type I. The Type I receptor, in turn, phosphorylates receptor-activated Smads ( R-Smads: Smad1, Smad2, Smad3, Smad5, and Smad8). Once phosphorylated, R-Smads associate with the co-mediator Smad, Smad4, and the heteromeric complex then translocates into the nucleus. In the nucleus, Smad complexes activate specific genes through cooperative interactions with other DNA-binding and coactivator (or co-repressor) proteins.

Interactions and regulation (reference wiring, genes placed by orthology):
- Key: -> activation, -| inhibition, => induced expression, =| repressed expression, --- binding, -+- dissociation, ..> indirect effect, -/- lost interaction, ... state change.
- BMP2/BMP4/BMP6 -> BMPR1A/BMPR1B/ACVR1
- BMPR1A/BMPR1B/ACVR1 -> SMAD1/SMAD5/SMAD9 (phosphorylation)
- BMPR1A/BMPR1B/ACVR1 --- BMPR2/ACVR2A; the complex of HJV + NEO1
- INHBB -> BMPR1A/BMPR1B/ACVR1
- the complex of SMAD4 + SMAD1/SMAD5/SMAD9 => HAMP
- the complex of Fe3+ + 100663178 [TF]/100663461 [TF] -> TFRC
- TFRC -> the complex of TFR2 + HFE
- the complex of TFR2 + HFE --- HJV
- Fe3+ --- 100663178 [TF]/100663461 [TF]
- NEO1 --- HJV
- RGMA --- BMPR1A/BMPR1B/ACVR1
- SMAD1/SMAD5/SMAD9 -> SMAD4
- HFE --- TFR2
- GREM1/GREM2 -| BMP2 group (BMP2, BMP4, BMP5, BMP6, BMP7, BMP8A, BMP8B, GDF5, GDF6, GDF7)
- BMP2 group -> BMPR2/AMHR2
- NBL1 -| BMP2 group
- CHRD -| BMP2 group
- BMP2/BMP4 -> BMPR1A/BMPR1B/ACVR1
- NOG -| BMP2 group
- BAMBI -| BMPR1A/BMPR1B/ACVR1
- the complex of SMAD4 + SMAD1/SMAD5/SMAD9 => ID1 group (ID1, ID2, ID3, ID4)
- MAPK3/MAPK1 -| SMAD1/SMAD5/SMAD9; SMAD2
- SMAD2 -> SMAD4
- TMEM53 -| SMAD1/SMAD5/SMAD9
- LEMD3 -| SMAD1/SMAD5/SMAD9; SMAD2
- THBS1 -| LTBP1
- LTBP1 -| TGFB1/TGFB2/TGFB3
- TGFB1/TGFB2/TGFB3 -> TGFBR2
- TGFBR2 -> RHOA; PPP2R1A group (PPP2R1A, PPP2R1B, PPP2CA, PPP2CB)
- PPP2R1A group -> RPS6KB1/RPS6KB2 (dephosphorylation)
- RHOA -> ROCK1
- DCN -| TGFB1/TGFB2/TGFB3
- IFNG -> SMAD6 (indirect effect)
- SMAD6 -| SMAD2; SMAD1/SMAD5/SMAD9
- SMAD6 --- SMURF2/SMURF1
- SMURF2/SMURF1 -| the complex of TGFBR2 + TGFBR1
- TNF -> SMAD6 (indirect effect)
- BAMBI -| TGFBR1
- TGFBR1 -> SMAD2 (phosphorylation)
- ZFYVE9/ZFYVE16 -+- SMAD2
- the complex of SMAD4 + SMAD2 -> the complex of TFDP1 + E2F4/E2F5 + RBL1
- the complex of TFDP1 + E2F4/E2F5 + RBL1 =| MYC
- MYC -| CDKN2B
- the complex of SKP1 + CUL1 + RBX1 -| SMAD2
- SKI --- the complex of NCOR1 + SKIL + HDAC1/HDAC2 + SIN3A
- the complex of SKI + NCOR1 + SKIL + HDAC1/HDAC2 + SIN3A -| SMAD4
- FMOD -| TGFB1/TGFB2/TGFB3
- EMP3 --- TGFBR2
- LRRC32/NRROS -> TGFB1/TGFB2/TGFB3 (binding/association)
- TGIF1/TGIF2 -| SMAD2
- the complex of SP1 + EP300/CREBBP => CDKN2B
- FST -| INHBA group (INHBA, INHBB, INHBC, INHBE)
- INHBA group -> ACVR2A/ACVR2B
- INHBA group -| TGFB1/TGFB2/TGFB3; NODAL
- NODAL -> ACVR2A/ACVR2B
- LEFTY2/100662668 [LEFTY] -| TGFB1/TGFB2/TGFB3; NODAL
- IGSF1 -| ACVR1/ACVR1B
- ACVR1/ACVR1B -> SMAD2 (phosphorylation)
- BAMBI -| ACVR1/ACVR1B
- ACVR1B/ACVR1C -> SMAD2 (phosphorylation)
- the complex of SMAD4 + SMAD2 => PITX2

Genes:
- TGFB3 (100653832): transforming growth factor beta-3 isoform X1 [K13377]
- RPS6KB1 (100653946): ribosomal protein S6 kinase beta-1 isoform X1 [K04688; EC 2.7.11.1]
- BMP4 (100654115): bone morphogenetic protein 4 isoform X1 [K04662]
- ACVR1B (100654281): activin receptor type-1B isoform X1 [K13567; EC 2.7.11.30]
- PPP2R1A (100654486): serine/threonine-protein phosphatase 2A 65 kDa regulatory subunit A alpha isoform [K03456]
- NODAL (100654870): nodal homolog [K04666]
- BMP2 (100654878): bone morphogenetic protein 2 [K21283]
- ZFYVE9 (100654982): zinc finger FYVE domain-containing protein 9 isoform X1 [K04679]
- ID1 (100655364): DNA-binding protein inhibitor ID-1 [K04680]
- FMOD (100655443): fibromodulin [K08121]
- SIN3A (100656026): LOW QUALITY PROTEIN: paired amphipathic helix protein Sin3a [K11644]
- TGFBR1 (100656286): TGF-beta receptor type-1 isoform X1 [K04674; EC 2.7.11.30]
- TGFB2 (100656534): transforming growth factor beta-2 isoform X2 [K13376]
- ID4 (100656988): DNA-binding protein inhibitor ID-4 [K17695]
- GREM1 (100657000): gremlin-1 [K23318]
- ROCK1 (100657418): rho-associated protein kinase 1 isoform X1 [K04514; EC 2.7.11.39]
- RBX1 (100657479): E3 ubiquitin-protein ligase RBX1 [K03868; EC 2.3.2.32]
- INHBA (100657709): inhibin beta A chain [K04667]
- ACVR2B (100658031): LOW QUALITY PROTEIN: activin receptor type-2B [K13596; EC 2.7.11.30]
- DCN (100658075): decorin [K04660]
- TFDP1 (100658220): transcription factor Dp-1 isoform X2 [K04683]
- MAPK3 (100658240): mitogen-activated protein kinase 3 [K04371; EC 2.7.11.24]
- TMEM53 (100658507): transmembrane protein 53 isoform X1 [K28359]
- HAMP (100658525): hepcidin [K23106]
- E2F4 (100658600): transcription factor E2F4 [K04682]
- BMP8A (100658874): bone morphogenetic protein 8A [K16622]
- EMP3 (100659407): epithelial membrane protein 3 [K26257]
- SMAD4 (100659509): mothers against decapentaplegic homolog 4 [K04501]
- THSD4 (100659642): thrombospondin type-1 domain-containing protein 4 [K23377]
- TGIF1 (100660171): homeobox protein TGIF1 [K19383]
- BMPR1B (100660194): bone morphogenetic protein receptor type-1B isoform X1 [K13578; EC 2.7.11.30]
- EP300 (100661096): LOW QUALITY PROTEIN: histone acetyltransferase p300 [K04498; EC 2.3.1.48]
- PITX2 (100661343): LOW QUALITY PROTEIN: pituitary homeobox 2 [K04686]
- BMPR2 (100661600): LOW QUALITY PROTEIN: bone morphogenetic protein receptor type-2 [K04671; EC 2.7.11.30]
- SKIL (100661935): ski-like protein isoform X1 [K18499]
- E2F5 (100661991): transcription factor E2F5 isoform X1 [K04682]
- NOG (100662123): noggin [K04658]
- HFE (100662507): hereditary hemochromatosis protein isoform X3 [K26535]
- SP1 (100662543): transcription factor Sp1 [K04684]
- BAMBI (100662666): BMP and activin membrane-bound inhibitor homolog isoform X1 [K10162]
- 100662668: left-right determination factor [K04668]
- ID2 (100662671): DNA-binding protein inhibitor ID-2 [K17693]
- IGSF1 (100662698): immunoglobulin superfamily member 1 [K26168]
- NEO1 (100662773): neogenin [K06766]
- AMHR2 (100662817): anti-Muellerian hormone type-2 receptor isoform X1 [K04672; EC 2.7.11.30]
- 100663178: serotransferrin-like [K14736]
- IFNG (100663285): interferon gamma [K04687]
- CHRD (100663335): LOW QUALITY PROTEIN: chordin [K04657]
- 100663461: inhibitor of carbonic anhydrase-like [K14736]
- SMAD2 (100663495): mothers against decapentaplegic homolog 2 isoform X1 [K04500]
- PPP2R1B (100663532): serine/threonine-protein phosphatase 2A 65 kDa regulatory subunit A beta isoform isoform X1 [K03456]
- CREBBP (100663731): LOW QUALITY PROTEIN: CREB-binding protein [K04498; EC 2.3.1.48]
- SKP1 (100663845): S-phase kinase-associated protein 1 [K03094]
- LRRC32 (100664027): leucine-rich repeat-containing protein 32 [K26316]
- PPP2CA (100664132): serine/threonine-protein phosphatase 2A catalytic subunit alpha isoform [K04382; EC 3.1.3.16]
- CUL1 (100664600): cullin-1 [K03347]
- CDKN2B (100664726): cyclin-dependent kinase 4 inhibitor B [K04685]
- NRROS (100664950): negative regulator of reactive oxygen species [K26317]
- MAPK1 (100665157): mitogen-activated protein kinase 1 [K04371; EC 2.7.11.24]
- GDF7 (100665401): LOW QUALITY PROTEIN: growth/differentiation factor 7 [K20013]
- FST (100665588): follistatin isoform X1 [K04661]
- MYC (100665874): myc proto-oncogene protein [K04377]
- ID3 (100666098): DNA-binding protein inhibitor ID-3 [K17694]
- SMURF2 (100666202): E3 ubiquitin-protein ligase SMURF2 [K04678; EC 2.3.2.26]
- ZFYVE16 (100666443): zinc finger FYVE domain-containing protein 16 [K04679]
- SMURF1 (100666483): E3 ubiquitin-protein ligase SMURF1 isoform X2 [K04678; EC 2.3.2.26]
- BMP7 (100666495): bone morphogenetic protein 7 [K16621]
- BMPR1A (100666676): bone morphogenetic protein receptor type-1A [K04673; EC 2.7.11.30]
- BMP5 (100666694): bone morphogenetic protein 5 [K04663]
- HDAC1 (100666845): histone deacetylase 1 isoform X2 [K06067; EC 3.5.1.98]
- LEMD3 (100666895): LOW QUALITY PROTEIN: inner nuclear membrane protein Man1 [K19410]
- ACVR1 (100666899): activin receptor type-1 isoform X2 [K04675; EC 2.7.11.30]
- ACVR1C (100667186): activin receptor type-1C isoform X2 [K13568; EC 2.7.11.30]
- TFRC (100667228): transferrin receptor protein 1 [K06503]
- SMAD1 (100667424): mothers against decapentaplegic homolog 1 [K04676]
- THBS1 (100667431): thrombospondin-1 [K16857]
- GREM2 (100667497): gremlin-2 [K23318]
- TGFB1 (100667634): transforming growth factor beta-1 [K13375]
- SMAD5 (100667927): mothers against decapentaplegic homolog 5 isoform X1 [K16790]
- GDF5 (100668255): growth/differentiation factor 5 [K04664]
- RGMA (100668461): repulsive guidance molecule A [K23096]
- SMAD6 (100668483): mothers against decapentaplegic homolog 6 [K04677]
- GDF6 (100669652): growth/differentiation factor 6 [K20012]
- NCOR1 (100669709): LOW QUALITY PROTEIN: nuclear receptor corepressor 1 [K04650]
- HJV (100669718): hemojuvelin isoform X1 [K23100]
- BMP8B (100670539): bone morphogenetic protein 8 [K16622]
- RPS6KB2 (100671034): ribosomal protein S6 kinase beta-2 isoform X1 [K04688; EC 2.7.11.1]
- TGFBR2 (100671392): TGF-beta receptor type-2 isoform X2 [K04388; EC 2.7.11.30]
- INHBB (100671397): inhibin beta B chain [K22687]
- ACVR2A (100672302): activin receptor type-2A isoform X1 [K04670; EC 2.7.11.30]
- BMP6 (100672839): LOW QUALITY PROTEIN: bone morphogenetic protein 6 [K16620]
- RBL1 (100673003): retinoblastoma-like protein 1 isoform X1 [K04681]
- LEFTY2 (100673185): left-right determination factor 2 isoform X1 [K04668]
- NBL1 (100673199): neuroblastoma suppressor of tumorigenicity 1 [K19558]
- HDAC2 (100673540): LOW QUALITY PROTEIN: histone deacetylase 2 [K06067; EC 3.5.1.98]
- FBN1 (100675136): fibrillin-1 [K06825]
- LTBP1 (100675217): latent-transforming growth factor beta-binding protein 1 isoform X1 [K19559]
- PPP2CB (100676230): serine/threonine-protein phosphatase 2A catalytic subunit beta isoform [K04382; EC 3.1.3.16]
- SKI (100676233): ski oncogene [K26503]
- SMAD9 (100676711): mothers against decapentaplegic homolog 9 isoform X1 [K16791]
- TNF (100677125): tumor necrosis factor isoform X2 [K03156]
- TFR2 (100677411): transferrin receptor protein 2 [K23910]
- INHBC (100677416): inhibin beta C chain [K22688]
- RHOA (100677447): transforming protein RhoA [K04513]
- INHBE (100677702): inhibin beta E chain [K22689]
- TGIF2 (104845389): homeobox protein TGIF2 [K19553]

Compounds on the reference map, across all species:
Fe3+

Related pathways:
- MAPK signaling pathway; Cell cycle; Ubiquitin mediated proteolysis; Apoptosis
